Iron-sulfur cluster biosynthesis in Desulfosporosinus lacus DSM 15449

Class: Cofactor biosynthesis. Proteins placed by automatic annotation (unreviewed entries).

Member: cysteine desulfurase (EC 2.8.1.7). Genes: iscS (SAMN02746098_02863, A0A1M5Z1I0)
  (sulfur carrier)-H + L-cysteine = (sulfur carrier)-SH + L-alanine [RHEA:43892]
